# O-Antigen nucleotide sugar biosynthesis - Aureococcus anophagefferens
KEGG pathway aaf00541
Organism: Aureococcus anophagefferens (Eukaryotes > Protists > Stramenopiles > Pelagophytes)
Projected from a reference pathway through KEGG orthologs, so not all of it need apply to this organism.
Class: Metabolism > Glycan biosynthesis and metabolism

[UDP-L-Rha biosynthesis, UDP-Glc => UDP-L-Rha (module M01021, complete in this genome)]
Step 1: UDP-glucose => UDP-4-dehydro-6-deoxy-D-glucose. UDP-glucose <=> UDP-4-dehydro-6-deoxy-D-glucose + H2O (R00293, EC 4.2.1.76). Catalysed by UDP-glucose 4,6-dehydratase: AURANDRAFT_23143.
Step 2: UDP-4-dehydro-6-deoxy-D-glucose <=> UDP-4-keto-rhamnose (R08704, EC 1.1.1.-, 5.1.3.-). Catalysed by 3,5-epimerase/4-reductase: AURANDRAFT_38303.
Step 3: UDP-4-keto-rhamnose => UDP-L-rhamnose. UDP-4-keto-rhamnose + NADPH + H+ <=> UDP-L-rhamnose + NADP+ (R08705, EC 1.1.1.-). Catalysed by 3,5-epimerase/4-reductase: AURANDRAFT_38303.

[GDP-L-Fuc biosynthesis, GDP-Man => GDP-L-Fuc (module M01016, complete in this genome)]
Step 1: GDP-mannose => GDP-4-dehydro-6-deoxy-D-mannose. GDP-mannose <=> GDP-4-dehydro-6-deoxy-D-mannose + H2O (R00888, EC 4.2.1.47). Catalysed by GDPmannose 4,6-dehydratase: AURANDRAFT_23507, AURANDRAFT_33270.
Step 2: GDP-4-dehydro-6-deoxy-D-mannose => GDP-L-fucose. GDP-L-fucose + NADP+ <=> GDP-4-dehydro-6-deoxy-D-mannose + NADPH + H+ (R05692, EC 1.1.1.271). Catalysed by GDP-L-fucose synthase: AURANDRAFT_53743.

[Further reactions]
* UDP-glucose => UDP-glucuronate. UDP-glucose + H2O + 2 NAD+ <=> UDP-glucuronate + 2 NADH + 2 H+ (R00286, EC 1.1.1.22). Catalysed by UDPglucose 6-dehydrogenase: AURANDRAFT_69716.
* N-Acetylneuraminate <=> CMP-N-acetylneuraminate. CTP + N-Acetylneuraminate <=> Diphosphate + CMP-N-acetylneuraminate (R01117, EC 2.7.7.43). Catalysed by N-acylneuraminate/3-deoxy-D-glycero-D-galacto-nononate cytidylyltransferase: AURANDRAFT_22362.
* 3-Deoxy-D-glycero-D-galacto-non-2-ulopyranosonate => CMP-3-deoxy-D-glycero-D-galacto-non-2-ulopyranosonate. CTP + 3-Deoxy-D-glycero-D-galacto-non-2-ulopyranosonate <=> Diphosphate + CMP-3-deoxy-D-glycero-D-galacto-non-2-ulopyranosonate (R11441, EC 2.7.7.92). Catalysed by N-acylneuraminate/3-deoxy-D-glycero-D-galacto-nononate cytidylyltransferase: AURANDRAFT_22362.
* N-Glycoloyl-neuraminate <=> CMP-N-glycoloylneuraminate. CTP + N-Glycoloyl-neuraminate <=> Diphosphate + CMP-N-glycoloylneuraminate (R04215, EC 2.7.7.43). Catalysed by N-acylneuraminate/3-deoxy-D-glycero-D-galacto-nononate cytidylyltransferase: AURANDRAFT_22362.
* Ferricytochrome b5 => Ferrocytochrome b5. NADH + 2 Ferricytochrome b5 <=> NAD+ + 2 Ferrocytochrome b5 + H+ (R00100, EC 1.6.2.2). Catalysed by cytochrome-b5 reductase: AURANDRAFT_21798, AURANDRAFT_23630, AURANDRAFT_23960, AURANDRAFT_28381, AURANDRAFT_28905.
* N-Acetylneuraminate => N-Acetyl-D-mannosamine. N-Acetylneuraminate <=> N-Acetyl-D-mannosamine + Pyruvate (R01811, EC 4.1.3.3). Catalysed by N-acetylneuraminate lyase: AURANDRAFT_4572.
* D-Glucose 1-phosphate <=> UDP-glucose. UTP + D-Glucose 1-phosphate <=> Diphosphate + UDP-glucose (R00289, EC 2.7.7.64, 2.7.7.9). Catalysed by UTP--glucose-1-phosphate uridylyltransferase: AURANDRAFT_25732; UDP-sugar pyrophosphorylase: AURANDRAFT_22705, AURANDRAFT_23667, AURANDRAFT_28944, AURANDRAFT_70780.
* N-Acetyl-alpha-D-glucosamine 1-phosphate => UDP-N-acetyl-alpha-D-glucosamine. UTP + N-Acetyl-alpha-D-glucosamine 1-phosphate <=> Diphosphate + UDP-N-acetyl-alpha-D-glucosamine (R00416, EC 2.7.7.23). Catalysed by UDP-N-acetylglucosamine/UDP-N-acetylgalactosamine diphosphorylase: AURANDRAFT_25594, AURANDRAFT_52582.

[Modules complete in this genome]
* GDP-L-Fuc biosynthesis, GDP-Man => GDP-L-Fuc (M01016)
* UDP-L-Rha biosynthesis, UDP-Glc => UDP-L-Rha (M01021)
